Organism: Lolium perenne
Source: MapMan bin assignment (PLAZA 5.0)

Genes assigned to this bin (1):
- V3.Lp_chr2_0G8426

MapMan bin: Nucleotide metabolism > purines > catabolism > ureidoglycine aminohydrolase
Identifier: 6.1.5.9
Parent bin: Nucleotide metabolism > purines > catabolism
